# Chromatin organisation > post-translational histone modification > PRC1 bifunctional histone ubiquitination and methylation reader complex > associated factors > methylation reader (SHL/EBS)

Organism: Physcomitrium patens
Source: MapMan bin assignment (MapMan store resource 542)

Genes assigned to this bin (8):
- pp3c1_31190v3.1
- pp3c9_19210v3.1
- pp3c12_7090v3.1
- pp3c6_15430v3.1
- pp3c13_4610v3.1
- pp3c2_7410v3.1
- pp3c4_21200v3.1
- pp3c2_7400v3.1

Identifier: 12.3.4.2.1
Parent bin: Chromatin organisation > post-translational histone modification > PRC1 bifunctional histone ubiquitination and methylation reader complex > associated factors
